L-serine biosynthesis in Caldanaerobius fijiensis DSM 17918

Class: Amino-acid biosynthesis. Proteins placed by automatic annotation (unreviewed entries).

Sub-pathway: L-serine from 3-phospho-D-glycerate
Step 1 of 3: phosphoglycerate dehydrogenase (EC 1.1.1.95); 2-oxoglutarate reductase (EC 1.1.1.399). Genes: SAMN02746089_00509 (A0A1M4UUI9)
  (2R)-3-phosphoglycerate + NAD(+) = 3-phosphooxypyruvate + NADH + H(+) [RHEA:12641]
  (R)-2-hydroxyglutarate + NAD(+) = 2-oxoglutarate + NADH + H(+) [RHEA:49612]
